Adipocytokine signaling pathway - Coregonus clupeaformis (lake whitefish)
KEGG pathway cclu04920
Organism: Coregonus clupeaformis (lake whitefish) (Eukaryotes > Animals > Fishes > other Teleostei)
Derived from the reference map by orthology, which does not show that the pathway is active here.
Class: Organismal Systems > Endocrine system

Increased adipocyte volume and number are positively correlated with leptin production, and negatively correlated with production of adiponectin. Leptin is an important regulator of energy intake and metabolic rate primarily by acting at hypothalamic nuclei. Leptin exerts its anorectic effects by modulating the levels of neuropeptides such as NPY, AGRP, and alpha-MSH. This leptin action is through the JAK kinase, STAT3 phosphorylation, and nuclear transcriptional effect. Adiponectin lowers plasma glucose and FFAs. These effects are partly accounted for by adiponectin-induced AMPK activation, which in turn stimulates skeletal muscle fatty acid oxidation and glucose uptake. Furthermore, activation of AMPK by adiponectin suppresses endogenous glucose production, concomitantly with inhibition of PEPCK and G6Pase expression. The proinflammatory cytokine TNFalpha has been implicated as a link between obesity and insulin resistance. TNFalpha interferes with early steps of insulin signaling. Several data have shown that TNFalpha inhibits IRS1 tyrosine phosphorylation by promoting its serine phosphorylation. Among the serine/threonine kinases activated by TNFalpha, JNK, mTOR and IKK have been shown to be involved in this phosphorylation.

## Interactions and regulation (reference wiring, genes placed by orthology)
* Key: -> activation, -| inhibition, => induced expression, =| repressed expression, --- binding, -+- dissociation, ..> indirect effect, -/- lost interaction, ... state change.
* tnfb group (tnfb, 121573010 [TNF], 121585680 [TNF], 121585681 [TNF]) -> tnfrsf1a/121586213 [TNFRSF1A]; tnfrsf1b/121574836 [TNFRSF1B]
* tnfrsf1a/121586213 [TNFRSF1A] -> tradd
* tradd -> traf2b group (traf2b, 121541579 [TRAF2], 121541654 [TRAF2], 121582622 [TRAF2], 121585058 [TRAF2])
* traf2b group -> mtor; mapk10 group (mapk10, 121539343 [JNK], 121541973 [JNK], 121544682 [JNK], 121547071 [JNK], 121553311 [JNK], 121568416 [JNK], 121582737 [JNK]); 121542592 [IKBKA] group (121542592 [IKBKA], 121547254 [IKBKA], 121568297 [IKBKA], 121573284 [IKBKB], 121537221 [IKBKG], 121555481 [IKBKG]) (indirect effect)
* mtor -| irs1 group (irs1, si:ch73-335l21.1, 121572107 [IRS1], 121573626 [IRS1], 121579823 [IRS1], 121536490 [IRS2], 121541307 [IRS2], 121554744 [IRS2], 121558766 [IRS2], 121571273 [IRS2], 121571627 [IRS2])
* 121542592 [IKBKA] group -> 121539482 [NFKBIA] group (121539482 [NFKBIA], 121544745 [NFKBIA], 121552951 [NFKBIA], 121567159 [NFKBIA], 121549083 [NFKBIE], 121552750 [NFKBIE]) (phosphorylation)
* 121542592 [IKBKA] group -| irs1 group (phosphorylation)
* mapk10 group -| irs1 group (phosphorylation)
* tnfrsf1b/121574836 [TNFRSF1B] -> traf2b group
* 121532452 [NFKB1] group (121532452 [NFKB1], 121543405 [NFKB1], 121554756 [RELA], 121571123 [RELA]) -+- 121539482 [NFKBIA] group
* 121532452 [NFKB1] group => 121548029 [SOCS3] group (121548029 [SOCS3], 121551199 [SOCS3], 121567977 [SOCS3], 121568702 [SOCS3])
* 121548029 [SOCS3] group -| irs1 group; lepr/121540453 [LEPR]; jak2b/121573445 [JAK2]
* lepr/121540453 [LEPR] -> jak2b/121573445 [JAK2]
* lepr/121540453 [LEPR] -> 121531726 [NR1C1]/121540603 [NR1C1]; 121533554 [STK11] group (121533554 [STK11], 121535482 [STK11], 121576759 [STK11], 121581209 [STK11]) (indirect effect)
* jak2b/121573445 [JAK2] -> 121550542 [STAT3]/121569579 [STAT3]; ptpn11b group (ptpn11b, 121545977 [PTPN11], 121573868 [PTPN11], 121582242 [PTPN11]) (phosphorylation)
* 121550542 [STAT3]/121569579 [STAT3] => 121548029 [SOCS3] group; 121538749 [POMC]/121544567 [POMC]/121549265 [POMC]; cpt1b group (cpt1b, cpt1ab, 121546394 [CPT1A], 121550532 [CPT1A], 121569769 [CPT1A], 123484354 [CPT1A])
* 121550542 [STAT3]/121569579 [STAT3] =| ppargc1a/121554508 [PPARGC1A]; 121534989 [AGRP]/121548412 [AGRP]/121581445 [AGRP]; 121556565 [NPY]/121572951 [NPY]/121585661 [NPY]
* cpt1b group is linked to acsl1a group (acsl1a, acsl5, acsbg2, 121530875 [ACSL], 121535156 [ACSL], 121539508 [ACSL], 121566888 [ACSL], 121567712 [ACSL], 121573660 [ACSL], 121574012 [ACSL], 121579228 [ACSL], 121579993 [ACSL], 121580864 [ACSL], 121584824 [ACSL], 121586788 [ACSL], 121540294 [ACSBG], 121550190 [ACSBG], 121550710 [ACSBG], 121584659 [ACSBG], 121584660 [ACSBG]) via Acyl-CoA
* acsl1a group is linked to Fatty acid (relation type not given)
* 121531726 [NR1C1]/121540603 [NR1C1] => cpt1b group
* 121531726 [NR1C1]/121540603 [NR1C1] is linked to Long-chain fatty acid (relation type not given)
* 121533554 [STK11] group -> prkaa2 group (prkaa2, prkab1a, prkag3a, prkag2a, prkag3b, 121533332 [PRKAA], 121541495 [PRKAA], 121582705 [PRKAA], 121535471 [PRKAB], 121581220 [PRKAB], 121584142 [PRKAB], 121535291 [PRKAG], 121569204 [PRKAG], 121575256 [PRKAG], 121577615 [PRKAG], 121580982 [PRKAG]) (phosphorylation)
* prkaa2 group -> slc2a1c group (slc2a1c, 121554659 [SLC2A4], 121571134 [SLC2A4], 121538196 [SLC2A1], 121545522 [SLC2A1], 121574930 [SLC2A1], 121577748 [SLC2A1]) (indirect effect)
* prkaa2 group -| pck1/121549706 [pckA]/121569155 [pckA]; g6pc3 group (g6pc3, g6pc1a.1, 121536267 [G6PC], 121548937 [G6PC], 121551141 [G6PC], 121581589 [G6PC], 121586342 [G6PC]) (indirect effect)
* prkaa2 group -| 121550183 [ACACB]/121584521 [ACACB] (phosphorylation)
* 121550183 [ACACB]/121584521 [ACACB] is linked to cpt1b group via Malonyl-CoA
* 121543574 [PRKCQ]/121559073 [PRKCQ] -> 121542592 [IKBKA] group; mapk10 group
* 121543574 [PRKCQ]/121559073 [PRKCQ] is linked to Diacylglycerol (relation type not given)
* akt1 group (akt1, akt3a, akt2, akt3b, 121533168 [AKT], 121541975 [AKT], 121544961 [AKT], 121548848 [AKT], 121552196 [AKT], 121567780 [AKT], 121579671 [AKT]) is linked to N-Acylsphingosine (relation type not given)
* 121542504 [CD36]/121549050 [CD36] is linked to Fatty acid (relation type not given)
* 121531954 [LEP]/121542449 [LEP] -> lepr/121540453 [LEPR]
* adipoqa/121534927 [ADIPOQ]/121568694 [ADIPOQ] -> 121555028 [ADIPOR] group (121555028 [ADIPOR], 121569975 [ADIPOR], 121575136 [ADIPOR], 121577811 [ADIPOR])
* 121555028 [ADIPOR] group -> 121531726 [NR1C1]/121540603 [NR1C1] (indirect effect)
* 121555028 [ADIPOR] group --- 121574747 [APPL1]/121578340 [APPL1]
* Calcium cation -> 121541608 [CAMKK2]/121582589 [CAMKK2]
* 121541608 [CAMKK2]/121582589 [CAMKK2] -> prkaa2 group (phosphorylation)
* rxrgb group (rxrgb, 121541725 [RXRA], 121555566 [RXRA], 121582449 [RXRA], 121584493 [RXRA], 121586932 [RXRA], 121571585 [RXRB], 121586466 [RXRB], 121535092 [RXRG], 121540391 [RXRG], 121580806 [RXRG]) is linked to 9-cis-Retinoic acid (relation type not given)

## Genes
* 121530875: long-chain-fatty-acid---CoA ligase [K01897; EC 6.2.1.3]
* 121531726: peroxisome proliferator-activated receptor alpha [K07294]
* 121531954: leptin [K05424]
* cpt1b (121531977): carnitine O-palmitoyltransferase 1, muscle isoform [K08765; EC 2.3.1.21]
* cpt1ab (121532002): carnitine O-palmitoyltransferase 1, liver isoform isoform X1 [K08765; EC 2.3.1.21]
* 121532452: nuclear factor NF-kappa-B p105 subunit [K02580]
* 121533168: RAC-gamma serine/threonine-protein kinase [K04456; EC 2.7.11.1]
* 121533332: 5'-AMP-activated protein kinase catalytic subunit alpha-2 [K07198; EC 2.7.11.31]
* acsbg2 (121533462): long-chain-fatty-acid--CoA ligase ACSBG2 isoform X1 [K15013; EC 6.2.1.3]
* 121533554: serine/threonine-protein kinase STK11 [K07298; EC 2.7.11.1]
* lepr (121533809): leptin receptor [K05062]
* rxrgb (121534140): retinoic acid receptor RXR-gamma-B isoform X1 [K08526]
* 121534927: adiponectin [K07296]
* 121534989: agouti related protein [K05231]
* 121535092: retinoid X receptor gamma [K08526]
* 121535156: long-chain-fatty-acid---CoA ligase [K01897; EC 6.2.1.3]
* 121535291: 5'-AMP-activated protein kinase, regulatory gamma subunit [K07200]
* 121535471: 5'-AMP-activated protein kinase, regulatory beta subunit [K07199]
* 121535482: serine/threonine-protein kinase STK11 isoform X1 [K07298; EC 2.7.11.1]
* 121536267: glucose-6-phosphatase [K01084; EC 3.1.3.9]
* 121536490: insulin receptor substrate 2 [K07187]
* 121537221: NF-kappa-B essential modulator isoform X1 [K07210]
* mtor (121537247): serine/threonine-protein kinase mTOR isoform X1 [K07203; EC 2.7.11.1]
* 121538196: MFS transporter, SP family, solute carrier family 2 (facilitated glucose transporter), member 1 [K07299]
* ptpn11b (121538245): tyrosine-protein phosphatase non-receptor type 11b isoform X1 [K07293; EC 3.1.3.48]
* 121538749: proopiomelanocortin [K05228]
* slc2a1c (121539116): MFS transporter, SP family, solute carrier family 2 (facilitated glucose transporter), member 1 [K07299]
* akt1 (121539230): RAC-alpha serine/threonine-protein kinase [K04456; EC 2.7.11.1]
* 121539343: mitogen-activated protein kinase 8 isoform X1 [K04440; EC 2.7.11.24]
* 121539482: NF-kappa-B inhibitor alpha-like [K04734]
* 121539508: long-chain-fatty-acid---CoA ligase [K01897; EC 6.2.1.3]
* prkaa2 (121540184): 5'-AMP-activated protein kinase catalytic subunit alpha-2 [K07198; EC 2.7.11.31]
* 121540294: long-chain-fatty-acid---CoA ligase [K15013; EC 6.2.1.3]
* 121540391: retinoid X receptor gamma [K08526]
* 121540453: leptin receptor [K05062]
* 121540603: peroxisome proliferator-activated receptor alpha [K07294]
* tradd (121540899): tumor necrosis factor receptor type 1-associated DEATH domain protein [K03171]
* 121541307: insulin receptor substrate 2 [K07187]
* 121541495: 5'-AMP-activated protein kinase catalytic subunit alpha-1 [K07198; EC 2.7.11.31]
* 121541579: TNF receptor-associated factor 2-like [K03173; EC 2.3.2.27]
* 121541608: calcium/calmodulin-dependent protein kinase kinase 2 [K07359; EC 2.7.11.17]
* 121541654: TNF receptor-associated factor 2 [K03173; EC 2.3.2.27]
* 121541725: retinoid X receptor alpha [K08524]
* 121541973: mitogen-activated protein kinase 9 [K04440; EC 2.7.11.24]
* 121541975: RAC-beta serine/threonine-protein kinase [K04456; EC 2.7.11.1]
* 121542449: leptin [K05424]
* 121542504: platelet glycoprotein 4-like [K06259]
* 121542592: inhibitor of nuclear factor kappa-B kinase subunit alpha-like isoform X1 [K04467; EC 2.7.11.10]
* tnfrsf1a (121542980): tumor necrosis factor receptor superfamily member 1A [K03158]
* 121543405: nuclear factor NF-kappa-B p105 subunit [K02580]
* 121543574: protein kinase C theta type [K18052; EC 2.7.11.13]
* 121544567: proopiomelanocortin [K05228]
* 121544682: mitogen-activated protein kinase 9-like isoform X1 [K04440; EC 2.7.11.24]
* 121544745: NF-kappa-B inhibitor alpha-like [K04734]
* 121544961: RAC-alpha serine/threonine-protein kinase isoform X1 [K04456; EC 2.7.11.1]
* prkag3a (121545208): 5'-AMP-activated protein kinase subunit gamma-1 [K07200]
* 121545522: MFS transporter, SP family, solute carrier family 2 (facilitated glucose transporter), member 1 [K07299]
* 121545977: tyrosine-protein phosphatase non-receptor type 11 [K07293; EC 3.1.3.48]
* 121546394: carnitine O-palmitoyltransferase 1, liver isoform [K08765; EC 2.3.1.21]
* 121547071: mitogen-activated protein kinase 8 isoform X1 [K04440; EC 2.7.11.24]
* 121547254: inhibitor of nuclear factor kappa-B kinase subunit alpha [K04467; EC 2.7.11.10]
* g6pc3 (121547587): glucose-6-phosphatase 3 isoform X1 [K01084; EC 3.1.3.9]
* akt3a (121547648): RAC-gamma serine/threonine-protein kinase [K04456; EC 2.7.11.1]
* 121548029: suppressor of cytokine signaling 3 [K04696]
* 121548412: agouti related protein [K05231]
* 121548848: RAC-alpha serine/threonine-protein kinase-like isoform X1 [K04456; EC 2.7.11.1]
* 121548937: glucose-6-phosphatase [K01084; EC 3.1.3.9]
* 121549050: platelet glycoprotein 4 [K06259]
* 121549083: NF-kappa-B inhibitor epsilon [K05872]
* 121549265: proopiomelanocortin [K05228]
* 121549706: phosphoenolpyruvate carboxykinase (GTP) [K01596; EC 4.1.1.32]
* adipoqa (121549816): adiponectin isoform X1 [K07296]
* prkag2a (121549886): 5'-AMP-activated protein kinase subunit gamma-2a isoform X1 [K07200]
* 121550183: acetyl-CoA carboxylase / biotin carboxylase 2 [K01946; EC 6.4.1.2, 6.3.4.14, 2.1.3.15]
* 121550190: long-chain-fatty-acid---CoA ligase [K15013; EC 6.2.1.3]
* 121550532: carnitine O-palmitoyltransferase 1, liver isoform [K08765; EC 2.3.1.21]
* 121550542: signal transducer and activator of transcription 3 [K04692]
* 121550710: long-chain-fatty-acid---CoA ligase [K15013; EC 6.2.1.3]
* 121551141: glucose-6-phosphatase [K01084; EC 3.1.3.9]
* 121551199: suppressor of cytokine signaling 3 [K04696]
* 121552196: RAC-alpha serine/threonine-protein kinase isoform X1 [K04456; EC 2.7.11.1]
* 121552750: NF-kappa-B inhibitor epsilon [K05872]
* 121552951: NF-kappa-B inhibitor alpha [K04734]
* 121553311: mitogen-activated protein kinase 8 isoform X1 [K04440; EC 2.7.11.24]
* si:ch73-335l21.1 (121554386): insulin receptor substrate 1-B [K16172]
* 121554508: alpha peroxisome proliferator-activated receptor gamma coactivator 1-alpha [K07202]
* 121554659: MFS transporter, SP family, solute carrier family 2 (facilitated glucose transporter), member 4 [K07191]
* 121554744: insulin receptor substrate 2 [K07187]
* 121554756: transcription factor p65 [K04735]
* 121555028: adiponectin receptor [K07297]
* prkag3b (121555085): 5'-AMP-activated protein kinase subunit gamma-3b isoform X1 [K07200]
* 121555481: NF-kappa-B essential modulator [K07210]
* 121555566: retinoid X receptor alpha [K08524]
* 121556565: neuropeptide Y [K05232]
* 121558766: insulin receptor substrate 2 [K07187]
* 121559073: protein kinase C theta type-like [K18052; EC 2.7.11.13]
* acsl1a (121561953): long-chain-fatty-acid--CoA ligase 1a isoform X1 [K01897; EC 6.2.1.3]
* acsl5 (121563859): long-chain-fatty-acid--CoA ligase 5 [K01897; EC 6.2.1.3]
* tnfb (121566279): tumor necrosis factor b (TNF superfamily, member 2) [K03156]
* 121566888: long-chain-fatty-acid---CoA ligase [K01897; EC 6.2.1.3]
* akt2 (121566954): RAC-beta serine/threonine-protein kinase [K04456; EC 2.7.11.1]
* 121567159: NF-kappa-B inhibitor alpha [K04734]
* irs1 (121567271): insulin receptor substrate 1-B isoform X1 [K16172]
* 121567712: long-chain-fatty-acid---CoA ligase [K01897; EC 6.2.1.3]
* 121567780: RAC-beta serine/threonine-protein kinase [K04456; EC 2.7.11.1]
* 121567977: suppressor of cytokine signaling 3 [K04696]
* 121568297: inhibitor of nuclear factor kappa-B kinase subunit alpha isoform X1 [K04467; EC 2.7.11.10]
* 121568416: mitogen-activated protein kinase 8 isoform X1 [K04440; EC 2.7.11.24]
* 121568694: LOW QUALITY PROTEIN: adiponectin-like [K07296]
* 121568702: suppressor of cytokine signaling 3 [K04696]
* 121569155: phosphoenolpyruvate carboxykinase (GTP) [K01596; EC 4.1.1.32]
* 121569204: 5'-AMP-activated protein kinase, regulatory gamma subunit [K07200]
* 121569579: signal transducer and activator of transcription 3 [K04692]
* 121569769: carnitine O-palmitoyltransferase 1, liver isoform [K08765; EC 2.3.1.21]
* 121569975: adiponectin receptor [K07297]
* 121571123: transcription factor p65 [K04735]
* 121571134: MFS transporter, SP family, solute carrier family 2 (facilitated glucose transporter), member 4 [K07191]
* ppargc1a (121571183): peroxisome proliferator-activated receptor gamma coactivator 1-alpha isoform X1 [K07202]
* 121571273: insulin receptor substrate 2 [K07187]
* 121571585: retinoid X receptor beta [K08525]
* 121571627: insulin receptor substrate 2 [K07187]
* 121572107: insulin receptor substrate 1 [K16172]
* 121572951: neuropeptide Y [K05232]
* 121573010: tumor necrosis factor superfamily, member 2 [K03156]
* 121573284: inhibitor of nuclear factor kappa-B kinase subunit beta [K07209; EC 2.7.11.10]
* mapk10 (121573400): mitogen-activated protein kinase 10 isoform X1 [K04440; EC 2.7.11.24]
* 121573445: tyrosine-protein kinase JAK2 [K04447; EC 2.7.10.2]
* 121573626: insulin receptor substrate 1 [K16172]
* 121573660: long-chain-fatty-acid---CoA ligase [K01897; EC 6.2.1.3]
* 121573868: tyrosine-protein phosphatase non-receptor type 11 [K07293; EC 3.1.3.48]
* 121574012: long-chain-fatty-acid---CoA ligase [K01897; EC 6.2.1.3]
* 121574747: DCC-interacting protein 13-alpha isoform X1 [K08733]
* 121574836: tumor necrosis factor receptor superfamily member 1B [K05141]
* 121574930: MFS transporter, SP family, solute carrier family 2 (facilitated glucose transporter), member 1 [K07299]
* 121575136: adiponectin receptor [K07297]
* 121575256: 5'-AMP-activated protein kinase, regulatory gamma subunit [K07200]
* pck1 (121575598): phosphoenolpyruvate carboxykinase, cytosolic [GTP] [K01596; EC 4.1.1.32]
* 121576759: serine/threonine-protein kinase STK11 [K07298; EC 2.7.11.1]
* 121577615: 5'-AMP-activated protein kinase, regulatory gamma subunit [K07200]
* 121577748: MFS transporter, SP family, solute carrier family 2 (facilitated glucose transporter), member 1 [K07299]
* 121577811: adiponectin receptor [K07297]
* 121578340: DCC-interacting protein 13-alpha-like isoform X1 [K08733]
* tnfrsf1b (121578433): tumor necrosis factor receptor superfamily member 1B isoform X1 [K05141]
* 121579228: long-chain-fatty-acid---CoA ligase [K01897; EC 6.2.1.3]
* 121579671: RAC-beta serine/threonine-protein kinase [K04456; EC 2.7.11.1]
* 121579823: insulin receptor substrate 1 [K16172]
* 121579993: long-chain-fatty-acid---CoA ligase [K01897; EC 6.2.1.3]
* 121580806: retinoid X receptor gamma [K08526]
* 121580864: long-chain-fatty-acid---CoA ligase [K01897; EC 6.2.1.3]
* 121580982: 5'-AMP-activated protein kinase, regulatory gamma subunit [K07200]
* 121581209: serine/threonine-protein kinase STK11 [K07298; EC 2.7.11.1]
* 121581220: 5'-AMP-activated protein kinase, regulatory beta subunit [K07199]
* 121581445: agouti related protein [K05231]
* 121581589: glucose-6-phosphatase [K01084; EC 3.1.3.9]
* 121582242: tyrosine-protein phosphatase non-receptor type 11 [K07293; EC 3.1.3.48]
* prkab1a (121582432): 5'-AMP-activated protein kinase subunit beta-1a isoform X1 [K07199]
* 121582449: retinoid X receptor alpha [K08524]
* traf2b (121582534): TNF receptor-associated factor 2 [K03173; EC 2.3.2.27]
* 121582589: calcium/calmodulin-dependent protein kinase kinase 2 isoform X1 [K07359; EC 2.7.11.17]
* 121582622: TNF receptor-associated factor 2-like [K03173; EC 2.3.2.27]
* 121582705: 5'-AMP-activated protein kinase catalytic subunit alpha-1-like [K07198; EC 2.7.11.31]
* 121582737: mitogen-activated protein kinase 10 isoform X1 [K04440; EC 2.7.11.24]
* 121584142: 5'-AMP-activated protein kinase, regulatory beta subunit [K07199]
* 121584493: retinoid X receptor alpha [K08524]
* 121584521: acetyl-CoA carboxylase / biotin carboxylase 2 [K01946; EC 6.4.1.2, 6.3.4.14, 2.1.3.15]
* 121584659: long-chain-fatty-acid---CoA ligase [K15013; EC 6.2.1.3]
* 121584660: long-chain-fatty-acid---CoA ligase [K15013; EC 6.2.1.3]
* jak2b (121584672): tyrosine-protein kinase JAK2 isoform X1 [K04447; EC 2.7.10.2]
* 121584824: long-chain-fatty-acid---CoA ligase [K01897; EC 6.2.1.3]
* 121585058: TNF receptor-associated factor 2 isoform X1 [K03173; EC 2.3.2.27]
* 121585661: neuropeptide Y [K05232]
* 121585680: tumor necrosis factor superfamily, member 2 [K03156]
* 121585681: tumor necrosis factor superfamily, member 2 [K03156]
* 121586213: tumor necrosis factor receptor superfamily member 1A [K03158]
* g6pc1a.1 (121586336): glucose-6-phosphatase a, catalytic subunit, tandem duplicate 1 isoform X2 [K01084; EC 3.1.3.9]
* 121586342: glucose-6-phosphatase [K01084; EC 3.1.3.9]
* 121586466: retinoid X receptor beta [K08525]
* 121586788: long-chain-fatty-acid---CoA ligase [K01897; EC 6.2.1.3]
* 121586932: retinoid X receptor alpha [K08524]
* akt3b (123481415): RAC-gamma serine/threonine-protein kinase [K04456; EC 2.7.11.1]
* 123484354: carnitine O-palmitoyltransferase 1, liver isoform [K08765; EC 2.3.1.21]

## Compounds on the reference map, across all species
Acyl-CoA; Calcium cation; Malonyl-CoA; Fatty acid; Diacylglycerol; N-Acylsphingosine; Long-chain fatty acid; 9-cis-Retinoic acid

## Related pathways
* MAPK signaling pathway; Insulin signaling pathway
